Regulon: SapurV1A.0012s0900 targets
Species: Salix purpurea
Database: PlantRegMap
Method: promoter motif matches that lie in conserved elements or pass the FunTFBS conservation filter

Targets with a functional binding site (FunTFBS) (455):
SapurV1A.0970s0080, SapurV1A.0264s0330, SapurV1A.0306s0360, SapurV1A.0024s0790, SapurV1A.0056s0100, SapurV1A.2583s0010, SapurV1A.1124s0160, SapurV1A.0803s0040, SapurV1A.2197s0050, SapurV1A.0487s0170, SapurV1A.0361s0170, SapurV1A.0860s0120, SapurV1A.0042s0450, SapurV1A.0104s0150, SapurV1A.1103s0010, SapurV1A.0084s0420, SapurV1A.0023s1000, SapurV1A.0452s0180, SapurV1A.0529s0120, SapurV1A.0282s0190, SapurV1A.0239s0400, SapurV1A.0816s0060, SapurV1A.0138s0190, SapurV1A.0420s0020, SapurV1A.0310s0030,
SapurV1A.0042s0180, SapurV1A.0850s0050, SapurV1A.0814s0050, SapurV1A.0045s0710, SapurV1A.1073s0040, SapurV1A.0073s0220, SapurV1A.0668s0230, SapurV1A.0915s0090, SapurV1A.0069s0420, SapurV1A.0394s0080, SapurV1A.0587s0010, SapurV1A.0025s0340, SapurV1A.0792s0010, SapurV1A.0025s0280, SapurV1A.0450s0190, SapurV1A.0123s0220, SapurV1A.0268s0080, SapurV1A.0032s0330, SapurV1A.0124s0430, SapurV1A.0649s0140, SapurV1A.1568s0060, SapurV1A.0122s0440, SapurV1A.0202s0390, SapurV1A.0042s0230, SapurV1A.0329s0150,
SapurV1A.0502s0190, SapurV1A.0074s0010, SapurV1A.0208s0060, SapurV1A.0768s0020, SapurV1A.0717s0050, SapurV1A.0446s0160, SapurV1A.0539s0220, SapurV1A.0149s0420, SapurV1A.1205s0060, SapurV1A.0332s0200, SapurV1A.4008s0010, SapurV1A.0101s0020, SapurV1A.0253s0080, SapurV1A.2063s0030, SapurV1A.0695s0020, SapurV1A.1096s0080, SapurV1A.0008s1070, SapurV1A.0361s0040, SapurV1A.1662s0050, SapurV1A.1137s0040, SapurV1A.0770s0080, SapurV1A.0196s0370, SapurV1A.0541s0060, SapurV1A.0036s1110, SapurV1A.1728s0010,
SapurV1A.0008s0400, SapurV1A.0310s0040, SapurV1A.0057s0580, SapurV1A.0014s0310, SapurV1A.0153s0210, SapurV1A.1735s0030, SapurV1A.1116s0020, SapurV1A.1648s0060, SapurV1A.0130s0400, SapurV1A.0336s0070, SapurV1A.2108s0020, SapurV1A.0029s0840, SapurV1A.0095s0230, SapurV1A.0016s0350, SapurV1A.0866s0040, SapurV1A.0142s0280, SapurV1A.0943s0080, SapurV1A.4137s0020, SapurV1A.1444s0040, SapurV1A.1404s0030, SapurV1A.0268s0010, SapurV1A.1094s0050, SapurV1A.1571s0080, SapurV1A.0216s0060, SapurV1A.0400s0270,
SapurV1A.0422s0150, SapurV1A.0139s0410, SapurV1A.1601s0040, SapurV1A.1118s0100, SapurV1A.0233s0370, SapurV1A.0280s0010, SapurV1A.0460s0090, SapurV1A.2672s0010, SapurV1A.2122s0030, SapurV1A.0066s0310, SapurV1A.0266s0200, SapurV1A.0623s0060, SapurV1A.0523s0070, SapurV1A.0091s0110, SapurV1A.0047s0110, SapurV1A.0028s0560, SapurV1A.1494s0010, SapurV1A.0285s0020, SapurV1A.0699s0230, SapurV1A.4646s0010, SapurV1A.0095s0200, SapurV1A.0011s0500, SapurV1A.0048s0220, SapurV1A.0077s0430, SapurV1A.0082s0360,
SapurV1A.0066s0120, SapurV1A.2897s0020, SapurV1A.1116s0060, SapurV1A.0032s0500, SapurV1A.0835s0140, SapurV1A.0201s0070, SapurV1A.0249s0230, SapurV1A.0312s0230, SapurV1A.0004s0480, SapurV1A.1213s0020, SapurV1A.0017s0710, SapurV1A.0652s0060, SapurV1A.0434s0030, SapurV1A.0978s0040, SapurV1A.0104s0100, SapurV1A.0027s0900, SapurV1A.0001s1670, SapurV1A.0188s0540, SapurV1A.3598s0010, SapurV1A.0272s0190, SapurV1A.0846s0090, SapurV1A.0025s0520, SapurV1A.0040s0450, SapurV1A.0507s0250, SapurV1A.2617s0010,
SapurV1A.0033s0220, SapurV1A.0047s0410, SapurV1A.0972s0010, SapurV1A.0346s0100, SapurV1A.0003s0870, SapurV1A.2407s0010, SapurV1A.0107s0360, SapurV1A.0227s0290, SapurV1A.0429s0230, SapurV1A.2259s0030, SapurV1A.0132s0310, SapurV1A.1377s0010, SapurV1A.0008s0430, SapurV1A.0176s0380, SapurV1A.0083s0530, SapurV1A.0021s0810, SapurV1A.0613s0140, SapurV1A.0094s0240, SapurV1A.1030s0030, SapurV1A.0507s0090, SapurV1A.0029s0360, SapurV1A.0229s0370, SapurV1A.0841s0100, SapurV1A.0122s0220, SapurV1A.0200s0140,
SapurV1A.2838s0020, SapurV1A.1156s0130, SapurV1A.0204s0170, SapurV1A.1310s0080, SapurV1A.0802s0120, SapurV1A.0018s0320, SapurV1A.0796s0070, SapurV1A.0177s0230, SapurV1A.0309s0250, SapurV1A.0896s0090, SapurV1A.0166s0340, SapurV1A.0202s0400, SapurV1A.1980s0010, SapurV1A.0418s0280, SapurV1A.0021s0370, SapurV1A.0772s0040, SapurV1A.0418s0310, SapurV1A.1211s0070, SapurV1A.0004s0590, SapurV1A.0354s0030, SapurV1A.0901s0010, SapurV1A.0629s0100, SapurV1A.0095s0190, SapurV1A.0529s0140, SapurV1A.0231s0080,
SapurV1A.1310s0060, SapurV1A.0171s0310, SapurV1A.0010s0640, SapurV1A.0158s0430, SapurV1A.1519s0010, SapurV1A.0330s0010, SapurV1A.0139s0380, SapurV1A.1173s0040, SapurV1A.1107s0080, SapurV1A.0010s0470, SapurV1A.2273s0040, SapurV1A.0597s0070, SapurV1A.0220s0060, SapurV1A.0098s0520, SapurV1A.0208s0070, SapurV1A.0029s0810, SapurV1A.1549s0040, SapurV1A.0354s0210, SapurV1A.0083s0150, SapurV1A.2443s0020, SapurV1A.0768s0100, SapurV1A.0023s0820, SapurV1A.0220s0490, SapurV1A.0327s0170, SapurV1A.0130s0210,
SapurV1A.2595s0030, SapurV1A.0379s0020, SapurV1A.1846s0060, SapurV1A.0013s0880, SapurV1A.1728s0020, SapurV1A.0196s0040, SapurV1A.1587s0030, SapurV1A.0041s0010, SapurV1A.0226s0290, SapurV1A.0761s0090, SapurV1A.0267s0140, SapurV1A.0021s0390, SapurV1A.0356s0260, SapurV1A.0379s0330, SapurV1A.1389s0070, SapurV1A.0110s0300, SapurV1A.0768s0030, SapurV1A.0199s0030, SapurV1A.0117s0270, SapurV1A.0189s0330, SapurV1A.0766s0090, SapurV1A.0490s0080, SapurV1A.0052s0630, SapurV1A.0477s0260, SapurV1A.0763s0070,
SapurV1A.0003s0200, SapurV1A.0068s0230, SapurV1A.0054s0420, SapurV1A.0882s0020, SapurV1A.0025s0020, SapurV1A.0427s0080, SapurV1A.0564s0020, SapurV1A.1666s0050, SapurV1A.1617s0070, SapurV1A.2136s0020, SapurV1A.0069s0240, SapurV1A.0017s0870, SapurV1A.0283s0340, SapurV1A.1568s0020, SapurV1A.0796s0040, SapurV1A.0073s0030, SapurV1A.1212s0160, SapurV1A.0346s0020, SapurV1A.0507s0020, SapurV1A.0312s0100, SapurV1A.0392s0060, SapurV1A.0811s0080, SapurV1A.0820s0040, SapurV1A.0325s0200, SapurV1A.0338s0040,
SapurV1A.0497s0100, SapurV1A.0218s0140, SapurV1A.0272s0090, SapurV1A.0082s0240, SapurV1A.0081s0020, SapurV1A.0312s0030, SapurV1A.0258s0280, SapurV1A.0048s0010, SapurV1A.0789s0010, SapurV1A.0055s0440, SapurV1A.2822s0020, SapurV1A.0006s0850, SapurV1A.1324s0060, SapurV1A.0025s0920, SapurV1A.0208s0230, SapurV1A.2933s0010, SapurV1A.0930s0150, SapurV1A.0166s0380, SapurV1A.0039s0710, SapurV1A.1761s0010, SapurV1A.0342s0030, SapurV1A.0705s0070, SapurV1A.0572s0030, SapurV1A.0033s0640, SapurV1A.0098s0100,
SapurV1A.0507s0100, SapurV1A.0633s0170, SapurV1A.1734s0030, SapurV1A.2125s0010, SapurV1A.0011s0800, SapurV1A.0201s0060, SapurV1A.0382s0100, SapurV1A.0305s0130, SapurV1A.0272s0130, SapurV1A.2600s0030, SapurV1A.1242s0060, SapurV1A.0393s0120, SapurV1A.0378s0180, SapurV1A.2742s0030, SapurV1A.1154s0040, SapurV1A.0016s0770, SapurV1A.1038s0070, SapurV1A.0457s0080, SapurV1A.0772s0150, SapurV1A.0233s0050, SapurV1A.2285s0010, SapurV1A.0457s0060, SapurV1A.0101s0360, SapurV1A.0518s0060, SapurV1A.0243s0240,
SapurV1A.0186s0530, SapurV1A.0215s0420, SapurV1A.1118s0140, SapurV1A.0054s0330, SapurV1A.0957s0070, SapurV1A.1257s0060, SapurV1A.0764s0120, SapurV1A.0013s0960, SapurV1A.0164s0450, SapurV1A.0057s0300, SapurV1A.0943s0060, SapurV1A.0029s0180, SapurV1A.0607s0160, SapurV1A.0968s0020, SapurV1A.0223s0190, SapurV1A.0172s0260, SapurV1A.0963s0070, SapurV1A.0004s0580, SapurV1A.1022s0060, SapurV1A.0326s0460, SapurV1A.1790s0050, SapurV1A.0130s0430, SapurV1A.0033s0160, SapurV1A.2426s0010, SapurV1A.1243s0050,
SapurV1A.0039s0190, SapurV1A.1694s0020, SapurV1A.0426s0040, SapurV1A.0084s0500, SapurV1A.0184s0430, SapurV1A.0477s0150, SapurV1A.0899s0170, SapurV1A.0042s0380, SapurV1A.0111s0050, SapurV1A.0056s0560, SapurV1A.0098s0110, SapurV1A.2088s0020, SapurV1A.0010s0820, SapurV1A.0181s0130, SapurV1A.0132s0240, SapurV1A.2264s0010, SapurV1A.0059s0570, SapurV1A.0655s0130, SapurV1A.2273s0050, SapurV1A.0085s0580, SapurV1A.0637s0140, SapurV1A.0100s0240, SapurV1A.0077s0580, SapurV1A.0196s0380, SapurV1A.0012s0600,
SapurV1A.0056s0750, SapurV1A.0285s0230, SapurV1A.0184s0330, SapurV1A.1617s0010, SapurV1A.0211s0180, SapurV1A.0614s0050, SapurV1A.0494s0130, SapurV1A.0950s0040, SapurV1A.0029s0670, SapurV1A.0201s0240, SapurV1A.0188s0070, SapurV1A.0206s0410, SapurV1A.1790s0010, SapurV1A.0077s0310, SapurV1A.2400s0020, SapurV1A.0302s0320, SapurV1A.0588s0190, SapurV1A.1057s0040, SapurV1A.1275s0050, SapurV1A.0418s0260, SapurV1A.0711s0070, SapurV1A.0956s0110, SapurV1A.0236s0370, SapurV1A.0059s0460, SapurV1A.0045s0250,
SapurV1A.0280s0190, SapurV1A.0741s0070, SapurV1A.0371s0370, SapurV1A.0379s0310, SapurV1A.1350s0040, SapurV1A.0218s0010, SapurV1A.0719s0040, SapurV1A.0053s0170, SapurV1A.0957s0060, SapurV1A.1430s0010, SapurV1A.0421s0120, SapurV1A.0044s0040, SapurV1A.0332s0260, SapurV1A.0077s0370, SapurV1A.0063s0470, SapurV1A.0056s0790, SapurV1A.0961s0140, SapurV1A.0345s0220, SapurV1A.0321s0020, SapurV1A.0055s0140, SapurV1A.0391s0100, SapurV1A.0062s0030, SapurV1A.1475s0100, SapurV1A.0626s0250, SapurV1A.0326s0330,
SapurV1A.0634s0130, SapurV1A.0756s0050, SapurV1A.0005s0700, SapurV1A.0091s0380, SapurV1A.0093s0340, SapurV1A.0529s0190, SapurV1A.0943s0050, SapurV1A.0071s0630, SapurV1A.2925s0010, SapurV1A.0621s0130, SapurV1A.0894s0180, SapurV1A.1356s0040, SapurV1A.0026s0330, SapurV1A.0312s0040, SapurV1A.1535s0050, SapurV1A.0136s0460, SapurV1A.1759s0030, SapurV1A.0141s0020, SapurV1A.0349s0110, SapurV1A.0587s0120, SapurV1A.0577s0020, SapurV1A.0200s0260, SapurV1A.0052s0640, SapurV1A.0230s0280, SapurV1A.0958s0110,
SapurV1A.1496s0100, SapurV1A.0080s0460, SapurV1A.0009s0950, SapurV1A.0766s0080, SapurV1A.0626s0100

Targets with a motif in a conserved element (479):
SapurV1A.0001s0110 SapurV1A.0001s0830 SapurV1A.0001s1280 SapurV1A.0001s1420 SapurV1A.0001s1610 SapurV1A.0001s2030 SapurV1A.0003s0500 SapurV1A.0003s0940 SapurV1A.0003s0950 SapurV1A.0005s0450 SapurV1A.0005s0460 SapurV1A.0005s1230 SapurV1A.0007s0080 SapurV1A.0007s0750 SapurV1A.0007s0940 SapurV1A.0009s0350 SapurV1A.0009s0520 SapurV1A.0009s0700 SapurV1A.0009s0970 SapurV1A.0009s1110 SapurV1A.0009s1160 SapurV1A.0009s1180 SapurV1A.0010s0590 SapurV1A.0010s0710 SapurV1A.0010s0900
SapurV1A.0011s0050 SapurV1A.0011s0080 SapurV1A.0014s0740 SapurV1A.0014s0770 SapurV1A.0014s1160 SapurV1A.0014s1180 SapurV1A.0015s0550 SapurV1A.0015s0760 SapurV1A.0015s0940 SapurV1A.0016s0900 SapurV1A.0016s1170 SapurV1A.0017s0330 SapurV1A.0017s0360 SapurV1A.0018s0200 SapurV1A.0018s0910 SapurV1A.0020s0700 SapurV1A.0021s0080 SapurV1A.0021s0280 SapurV1A.0021s0310 SapurV1A.0021s0410 SapurV1A.0021s0620 SapurV1A.0022s0640 SapurV1A.0025s0570 SapurV1A.0027s0340 SapurV1A.0027s0660
SapurV1A.0029s0020 SapurV1A.0029s0030 SapurV1A.0029s0260 SapurV1A.0029s0390 SapurV1A.0030s0250 SapurV1A.0030s0330 SapurV1A.0031s0110 SapurV1A.0033s0010 SapurV1A.0033s0200 SapurV1A.0033s0430 SapurV1A.0034s0190 SapurV1A.0034s0260 SapurV1A.0034s0500 SapurV1A.0036s0780 SapurV1A.0036s0790 SapurV1A.0036s1000 SapurV1A.0037s0360 SapurV1A.0038s0180 SapurV1A.0040s0070 SapurV1A.0042s0110 SapurV1A.0043s0600 SapurV1A.0044s0420 SapurV1A.0045s0110 SapurV1A.0045s0330 SapurV1A.0045s0430
SapurV1A.0045s0730 SapurV1A.0047s0680 SapurV1A.0048s0820 SapurV1A.0049s0230 SapurV1A.0050s0270 SapurV1A.0051s0240 SapurV1A.0051s0480 SapurV1A.0052s0080 SapurV1A.0052s0100 SapurV1A.0053s0160 SapurV1A.0054s0270 SapurV1A.0055s0170 SapurV1A.0058s0420 SapurV1A.0060s0070 SapurV1A.0060s0520 SapurV1A.0060s0580 SapurV1A.0061s0480 SapurV1A.0064s0190 SapurV1A.0064s0210 SapurV1A.0065s0430 SapurV1A.0066s0360 SapurV1A.0067s0420 SapurV1A.0068s0400 SapurV1A.0068s0770 SapurV1A.0069s0020
SapurV1A.0071s0100 SapurV1A.0071s0440 SapurV1A.0072s0230 SapurV1A.0073s0440 SapurV1A.0074s0200 SapurV1A.0075s0230 SapurV1A.0076s0380 SapurV1A.0076s0390 SapurV1A.0078s0250 SapurV1A.0078s0410 SapurV1A.0080s0540 SapurV1A.0082s0280 SapurV1A.0082s0290 SapurV1A.0083s0280 SapurV1A.0083s0520 SapurV1A.0085s0410 SapurV1A.0086s0280 SapurV1A.0089s0570 SapurV1A.0090s0470 SapurV1A.0090s0790 SapurV1A.0091s0090 SapurV1A.0093s0400 SapurV1A.0093s0410 SapurV1A.0095s0120 SapurV1A.0095s0140
SapurV1A.0096s0310 SapurV1A.0099s0270 SapurV1A.0102s0100 SapurV1A.0105s0070 SapurV1A.0106s0100 SapurV1A.0107s0010 SapurV1A.0107s0200 SapurV1A.0111s0320 SapurV1A.0112s0200 SapurV1A.0113s0310 SapurV1A.0116s0210 SapurV1A.0116s0250 SapurV1A.0119s0040 SapurV1A.0119s0410 SapurV1A.0120s0270 SapurV1A.0122s0400 SapurV1A.0123s0100 SapurV1A.0126s0140 SapurV1A.0128s0390 SapurV1A.0129s0510 SapurV1A.0130s0320 SapurV1A.0133s0170 SapurV1A.0133s0230 SapurV1A.0135s0330 SapurV1A.0135s0570
SapurV1A.0139s0520 SapurV1A.0141s0150 SapurV1A.0144s0190 SapurV1A.0144s0310 SapurV1A.0144s0320 SapurV1A.0147s0430 SapurV1A.0150s0330 SapurV1A.0151s0360 SapurV1A.0152s0300 SapurV1A.0152s0340 SapurV1A.0153s0230 SapurV1A.0163s0220 SapurV1A.0166s0120 SapurV1A.0166s0470 SapurV1A.0167s0190 SapurV1A.0168s0370 SapurV1A.0169s0130 SapurV1A.0171s0110 SapurV1A.0175s0060 SapurV1A.0176s0230 SapurV1A.0178s0150 SapurV1A.0180s0510 SapurV1A.0181s0160 SapurV1A.0184s0100 SapurV1A.0189s0300
SapurV1A.0195s0240 SapurV1A.0196s0400 SapurV1A.0197s0150 SapurV1A.0197s0200 SapurV1A.0198s0080 SapurV1A.0201s0180 SapurV1A.0202s0160 SapurV1A.0205s0180 SapurV1A.0206s0350 SapurV1A.0206s0420 SapurV1A.0210s0230 SapurV1A.0212s0060 SapurV1A.0213s0220 SapurV1A.0213s0370 SapurV1A.0213s0440 SapurV1A.0215s0370 SapurV1A.0216s0030 SapurV1A.0220s0010 SapurV1A.0223s0050 SapurV1A.0228s0020 SapurV1A.0229s0330 SapurV1A.0229s0340 SapurV1A.0229s0350 SapurV1A.0230s0070 SapurV1A.0230s0100
SapurV1A.0230s0340 SapurV1A.0231s0010 SapurV1A.0231s0360 SapurV1A.0232s0010 SapurV1A.0233s0250 SapurV1A.0235s0110 SapurV1A.0240s0020 SapurV1A.0240s0100 SapurV1A.0241s0050 SapurV1A.0241s0130 SapurV1A.0242s0170 SapurV1A.0246s0090 SapurV1A.0248s0040 SapurV1A.0248s0170 SapurV1A.0248s0220 SapurV1A.0252s0090 SapurV1A.0253s0060 SapurV1A.0254s0080 SapurV1A.0255s0210 SapurV1A.0256s0050 SapurV1A.0261s0080 SapurV1A.0263s0120 SapurV1A.0264s0240 SapurV1A.0264s0260 SapurV1A.0269s0130
SapurV1A.0271s0290 SapurV1A.0277s0020 SapurV1A.0277s0050 SapurV1A.0277s0170 SapurV1A.0278s0050 SapurV1A.0279s0040 SapurV1A.0279s0310 SapurV1A.0283s0330 SapurV1A.0286s0170 SapurV1A.0287s0110 SapurV1A.0289s0180 SapurV1A.0289s0270 SapurV1A.0292s0060 SapurV1A.0295s0180 SapurV1A.0295s0190 SapurV1A.0295s0270 SapurV1A.0299s0190 SapurV1A.0306s0070 SapurV1A.0307s0230 SapurV1A.0314s0040 SapurV1A.0317s0040 SapurV1A.0317s0060 SapurV1A.0319s0110 SapurV1A.0319s0120 SapurV1A.0320s0030
SapurV1A.0320s0070 SapurV1A.0321s0240 SapurV1A.0322s0070 SapurV1A.0336s0110 SapurV1A.0338s0160 SapurV1A.0339s0150 SapurV1A.0341s0070 SapurV1A.0341s0160 SapurV1A.0345s0070 SapurV1A.0350s0050 SapurV1A.0352s0190 SapurV1A.0365s0200 SapurV1A.0368s0330 SapurV1A.0379s0340 SapurV1A.0381s0210 SapurV1A.0386s0130 SapurV1A.0386s0260 SapurV1A.0388s0270 SapurV1A.0389s0020 SapurV1A.0394s0140 SapurV1A.0398s0210 SapurV1A.0402s0140 SapurV1A.0403s0070 SapurV1A.0408s0090 SapurV1A.0420s0180
SapurV1A.0420s0320 SapurV1A.0422s0110 SapurV1A.0429s0180 SapurV1A.0432s0100 SapurV1A.0446s0010 SapurV1A.0447s0150 SapurV1A.0450s0080 SapurV1A.0450s0240 SapurV1A.0450s0250 SapurV1A.0456s0270 SapurV1A.0456s0280 SapurV1A.0458s0050 SapurV1A.0465s0180 SapurV1A.0465s0260 SapurV1A.0468s0090 SapurV1A.0474s0260 SapurV1A.0477s0010 SapurV1A.0490s0020 SapurV1A.0492s0160 SapurV1A.0492s0220 SapurV1A.0495s0050 SapurV1A.0504s0010 SapurV1A.0506s0140 SapurV1A.0515s0060 SapurV1A.0516s0050
SapurV1A.0516s0060 SapurV1A.0531s0050 SapurV1A.0533s0320 SapurV1A.0535s0060 SapurV1A.0536s0060 SapurV1A.0539s0130 SapurV1A.0539s0140 SapurV1A.0554s0060 SapurV1A.0557s0280 SapurV1A.0561s0180 SapurV1A.0566s0050 SapurV1A.0574s0200 SapurV1A.0575s0020 SapurV1A.0577s0170 SapurV1A.0578s0110 SapurV1A.0589s0140 SapurV1A.0604s0190 SapurV1A.0604s0280 SapurV1A.0608s0080 SapurV1A.0608s0090 SapurV1A.0610s0100 SapurV1A.0623s0030 SapurV1A.0623s0040 SapurV1A.0646s0150 SapurV1A.0647s0150
SapurV1A.0650s0090 SapurV1A.0661s0150 SapurV1A.0663s0040 SapurV1A.0673s0090 SapurV1A.0673s0140 SapurV1A.0679s0100 SapurV1A.0690s0190 SapurV1A.0690s0200 SapurV1A.0700s0110 SapurV1A.0714s0060 SapurV1A.0719s0070 SapurV1A.0721s0040 SapurV1A.0721s0070 SapurV1A.0733s0020 SapurV1A.0734s0030 SapurV1A.0736s0050 SapurV1A.0739s0140 SapurV1A.0740s0040 SapurV1A.0740s0110 SapurV1A.0755s0100 SapurV1A.0755s0200 SapurV1A.0760s0110 SapurV1A.0762s0170 SapurV1A.0767s0040 SapurV1A.0773s0090
SapurV1A.0779s0120 SapurV1A.0804s0090 SapurV1A.0805s0050 SapurV1A.0815s0050 SapurV1A.0820s0050 SapurV1A.0825s0100 SapurV1A.0828s0060 SapurV1A.0836s0010 SapurV1A.0836s0020 SapurV1A.0837s0070 SapurV1A.0869s0050 SapurV1A.0871s0110 SapurV1A.0880s0060 SapurV1A.0895s0060 SapurV1A.0907s0100 SapurV1A.0913s0050 SapurV1A.0913s0070 SapurV1A.0919s0090 SapurV1A.0925s0060 SapurV1A.0927s0070 SapurV1A.0928s0030 SapurV1A.0948s0020 SapurV1A.0949s0030 SapurV1A.0957s0030 SapurV1A.0970s0120
SapurV1A.0984s0140 SapurV1A.0985s0020 SapurV1A.1002s0040 SapurV1A.1022s0090 SapurV1A.1039s0030 SapurV1A.1044s0010 SapurV1A.1044s0020 SapurV1A.1081s0030 SapurV1A.1085s0050 SapurV1A.1097s0040 SapurV1A.1112s0040 SapurV1A.1122s0080 SapurV1A.1122s0110 SapurV1A.1135s0090 SapurV1A.1146s0020 SapurV1A.1149s0070 SapurV1A.1167s0070 SapurV1A.1169s0030 SapurV1A.1188s0070 SapurV1A.1220s0070 SapurV1A.1241s0090 SapurV1A.1249s0080 SapurV1A.1252s0020 SapurV1A.1302s0010 SapurV1A.1313s0110
SapurV1A.1319s0050 SapurV1A.1353s0040 SapurV1A.1355s0170 SapurV1A.1359s0020 SapurV1A.1375s0030 SapurV1A.1410s0060 SapurV1A.1412s0070 SapurV1A.1412s0080 SapurV1A.1417s0010 SapurV1A.1428s0060 SapurV1A.1430s0080 SapurV1A.1449s0020 SapurV1A.1459s0050 SapurV1A.1463s0030 SapurV1A.1473s0020 SapurV1A.1477s0050 SapurV1A.1488s0030 SapurV1A.1523s0020 SapurV1A.1538s0020 SapurV1A.1557s0040 SapurV1A.1564s0060 SapurV1A.1579s0050 SapurV1A.1628s0010 SapurV1A.1630s0060 SapurV1A.1650s0020
SapurV1A.1662s0010 SapurV1A.1666s0030 SapurV1A.1719s0040 SapurV1A.1722s0010 SapurV1A.1733s0020 SapurV1A.1794s0020 SapurV1A.1797s0020 SapurV1A.1806s0020 SapurV1A.1880s0040 SapurV1A.1897s0010 SapurV1A.1929s0030 SapurV1A.1977s0010 SapurV1A.2003s0070 SapurV1A.2062s0030 SapurV1A.2097s0020 SapurV1A.2134s0010 SapurV1A.2163s0010 SapurV1A.2187s0020 SapurV1A.2291s0010 SapurV1A.2317s0030 SapurV1A.2332s0010 SapurV1A.2418s0010 SapurV1A.2490s0010 SapurV1A.2529s0010 SapurV1A.2558s0010
SapurV1A.2581s0030 SapurV1A.2591s0040 SapurV1A.2618s0010 SapurV1A.2632s0020 SapurV1A.2723s0010 SapurV1A.2746s0020 SapurV1A.2868s0030 SapurV1A.2916s0010 SapurV1A.2967s0040 SapurV1A.2969s0010 SapurV1A.3077s0010 SapurV1A.3081s0020 SapurV1A.3173s0010 SapurV1A.3173s0020 SapurV1A.3199s0020 SapurV1A.3401s0030 SapurV1A.3481s0020 SapurV1A.3510s0010 SapurV1A.3675s0030 SapurV1A.3767s0010 SapurV1A.3804s0010 SapurV1A.3907s0010 SapurV1A.3917s0010 SapurV1A.3957s0010 SapurV1A.4010s0010
SapurV1A.4018s0010 SapurV1A.4146s0010 SapurV1A.4177s0010 SapurV1A.4223s0010
